Phosphatidylinositol phosphate biosynthesis in Mycolicibacterium alvei

Class: Phospholipid metabolism. Proteins placed by automatic annotation (unreviewed entries).

Member. Genes: MALV_11890 (A0A6N4UQY0)
  1,2-di-(9Z-octadecenoyl)-sn-glycero-3-cytidine-5'-diphosphate + 1D-myo-inositol 3-phosphate = 1,2-di-(9Z-octadecenoyl)-sn-glycero-3-phospho-(1D-myo-inositol-3-phosphate) + CMP + H(+) [RHEA:61216]
  a CDP-1,2-diacyl-sn-glycerol + 1D-myo-inositol 3-phosphate = a 1,2-diacyl-sn-glycero-3-phospho-(1D-myo-inositol-3-phosphate) + CMP + H(+) [RHEA:60504]
